Organism: Lactuca sativa
Source: MapMan bin assignment (PLAZA 5.0)

Genes assigned to this bin (2):
- Lsat_1_v5_gn_9_37901
- Lsat_1_v5_gn_1_30140

MapMan bin: Cellular respiration > tricarboxylic acid cycle > succinate dehydrogenase complex > assembly > flavinylation factor (SDHAF2)
Identifier: 2.3.6.2.1
Parent bin: Cellular respiration > tricarboxylic acid cycle > succinate dehydrogenase complex > assembly
